Organism: Ostreococcus lucimarinus
Source: MapMan bin assignment (Mercator4 X4, Ensembl Plants 39)

Genes assigned to this bin (1):
- PYR5 (Uridine 5'- monophosphate synthase)

MapMan bin: Nucleotide metabolism > pyrimidines > ribonucleotide anabolism > UMP synthase
Identifier: 6.2.1.5
Parent bin: Nucleotide metabolism > pyrimidines > ribonucleotide anabolism
